Organism: Erpetoichthys calabaricus. Proteins placed by automatic annotation (unreviewed entries).

Other members. Genes: GK3 (A0A8C4RX22), GK5 (A0A8C4ST66)

Pathway: glycerol degradation via glycerol kinase pathway (polyol metabolism) in Erpetoichthys calabaricus.
